2508289.5 (emmamglass/ProbioticsAndWomensHealth): Glycerolipid metabolism
Organism: Pandoraea commovens
9 reactions and 21 genes.
The model file names no subsystems; reactions are grouped by the subsystem or pathway that their identifiers have in BiGG, VMH, KEGG or MetaCyc, so a group may be only a fragment of its pathway.
Identifiers like pspu:NA29_17045 are KEGG genes, often of other species, which seem to stand in for this genome's matching genes.

1. D-Glyceraldehyde:Nad+ Oxidoreductase, EC 1.2.1.3
   D-Glyceraldehyde + H2O + NAD -> NADH + 2 H+ + Glycerate  (cytosol)
   Genes: pspu:NA29_17045 or ctt:CtCNB1_3907 or sld:T261_0279 or pspu:NA29_07465 or pox:MB84_11100 or bxe:Bxe_A0172 or pspu:NA29_10805 or pfib:PI93_004755 or cnc:CNE_BB1p05400

2. Triacylglycerol acylhydrolase, EC 3.1.1.3
   Triglyceride + H2O <-> 1,2-Diacyl-sn-glycerol + H+ + Fatty acid  (cytosol)
   Genes: scl:sce8975 or cgs:C624_08205 or dia:Dtpsy_0533

3. Phosphatidylglycerol:Membrane-Derived-Oligosaccharide-D-Glucose Glycerophosphotransferase, EC 2.7.8.20
   Diglucosyl-diacylglycerol + Phosphatidylglycerol <-> Glycerophosphoglycoglycerolipid + 1,2-Diacyl-sn-glycerol  (cytosol)
   Genes: bli:BL00738

4. ATP:1,2-diacylglycerol 3-phosphotransferase, EC 2.7.1.107
   1,2-Diacyl-sn-glycerol + ATP <-> 1,2-diacyl-sn-glycerol 3-phosphate + ADP + H+  (cytosol)
   Genes: bcn:Bcen_1660 or pfg:AB870_01970

5. UDPglucose:1,2-diacylglycerol 3-D-glucosyltransferase, EC 2.4.1.157, 2.4.1.336
   UDP-glucose + 1,2-Diacyl-sn-glycerol <-> Glcbeta1->3acyl2Gro + UDP  (cytosol)
   Genes: kpf:IX53_09535

6. Diacylglycerol Acylhydrolase, EC 3.1.1.3, 3.1.1.79
   H2O + 1,2-Diacyl-sn-glycerol <-> Carboxylic acid + H+ + Glyceride  (cytosol)
   Genes: scl:sce8975 or cgs:C624_08205 or dia:Dtpsy_0533

7. Monoacylglycerol Acylhydrolase, EC 3.1.1.23, 3.1.1.79
   Glyceride + H2O <-> Carboxylic acid + Glycerol + H+  (cytosol)
   Genes: hha:Hhal_1664 or pspu:NA29_21865 or noz:DMB37_31755

8. ATP:glycerol 3-phosphotransferase, EC 2.7.1.30
   ATP + Glycerol <-> ADP + H+ + Glycerol-3-phosphate  (cytosol)
   Genes: pspu:NA29_12435

9. Acyl-Coa:1,2-Diacyl-Sn-Glycerol O-Acyltransferase, EC 2.3.1.20
   CoA + Triglyceride <-> Acyl-CoA + 1,2-Diacyl-sn-glycerol  (cytosol)
   Genes: fal:FRAAL5369

Genes: hha:Hhal_1664, pspu:NA29_21865, noz:DMB37_31755, bcn:Bcen_1660, pfg:AB870_01970, kpf:IX53_09535, pspu:NA29_17045, ctt:CtCNB1_3907, sld:T261_0279, pspu:NA29_07465, pox:MB84_11100, bxe:Bxe_A0172, pspu:NA29_10805, pfib:PI93_004755, cnc:CNE_BB1p05400, pspu:NA29_12435, scl:sce8975, cgs:C624_08205, dia:Dtpsy_0533, bli:BL00738, fal:FRAAL5369